A KEGG organism pathway
Organism: Trachymyrmex cornetzi (Eukaryotes > Animals > Insects > Hymenoptera)
Projected from a reference pathway through KEGG orthologs, so not all of it need apply to this organism.
Only part of this genome's gene assignments is listed here.

Reactions:
* Retinoate => all-trans-Retinoyl-beta-glucuronide. Retinoate + UDP-glucuronate <=> all-trans-Retinoyl-beta-glucuronide + UDP (R02902, EC 2.4.1.17). Catalysed by glucuronosyltransferase: 108760513.
* 11-cis-Retinol => 11-cis-Retinyl palmitate. Palmitoyl-CoA + 11-cis-Retinol <=> CoA + 11-cis-Retinyl palmitate (R08381, EC 2.3.1.76). Catalysed by diacylglycerol O-acyltransferase 1: mdy (108763743).
* 9-cis-Retinol <=> 9-cis-Retinal. 9-cis-Retinol + NADP+ <=> 9-cis-Retinal + NADPH + H+ (R08383, EC 1.1.1.-). Catalysed by dehydrogenase/reductase SDR family member 4: Dhrs4 (108768119).
* Retinol <=> Retinal. Retinol + NAD+ <=> Retinal + NADH + H+ (R02124, EC 1.1.1.1). Catalysed by S-(hydroxymethyl)glutathione dehydrogenase / alcohol dehydrogenase: Fdh (108762750).
* Retinol => Retinyl ester. Acyl-CoA + Retinol <=> CoA + Retinyl ester (R02366, EC 2.3.1.76). Catalysed by diacylglycerol O-acyltransferase 1: mdy.
* Retinol <=> Retinyl palmitate. Palmitoyl-CoA + Retinol <=> CoA + Retinyl palmitate (R02367, EC 2.3.1.76). Catalysed by diacylglycerol O-acyltransferase 1: mdy.
* Retinol <=> Retinal. Retinol + NADP+ <=> Retinal + NADPH + H+ (R08379, EC 1.1.1.300). Catalysed by dehydrogenase/reductase SDR family member 4: Dhrs4; retinol dehydrogenase 13: 108759743.

This pathway is Retinol metabolism - Trachymyrmex cornetzi.
KEGG pathway tcz00830
Class: Metabolism > Metabolism of cofactors and vitamins
